Protein biosynthesis > ribosome biogenesis > large ribosomal subunit (LSU) > LSU proteome > component RPL11
Zoysia japonica ssp. nagirizaki, MapMan bin assignment (PLAZA 5.0)

Identifier: 17.1.2.1.11
Parent bin: Protein biosynthesis > ribosome biogenesis > large ribosomal subunit (LSU) > LSU proteome

Genes assigned to this bin (3):
- Zjn_sc00018.1.g00140.1.sm.mkhc
- Zjn_sc00008.1.g07540.1.sm.mkhc
- Zjn_sc00026.1.g01500.1.am.mkhc
